Glycolate biosynthesis in Meridianimarinicoccus roseus

Class: Organic acid metabolism. Proteins placed by automatic annotation (unreviewed entries).

Sub-pathway: glycolate from 2-phosphoglycolate
Step 1 of 1: phosphoglycolate phosphatase (EC 3.1.3.18). Genes: gph (DKT77_20350, A0A2V2LG59)
  2-phosphoglycolate + H2O = glycolate + phosphate [RHEA:14369]
